Ether lipid biosynthesis in Anser cygnoides

Class: Glycerolipid metabolism. Proteins placed by automatic annotation (unreviewed entries).

Member: alkylglycerone-phosphate synthase (EC 2.5.1.26). Genes: AGPS (A0A8B9IL58)
  a long chain fatty alcohol + a 1-acylglycerone 3-phosphate = a 1-O-alkylglycerone 3-phosphate + a long-chain fatty acid + H(+) [RHEA:36171]
  1-hexadecanoylglycerone 3-phosphate + hexadecan-1-ol = 1-O-hexadecylglycerone 3-phosphate + hexadecanoate + H(+) [RHEA:40659]
  1-hexadecanoylglycerone 3-phosphate + a long-chain fatty acid = a 1-acylglycerone 3-phosphate + hexadecanoate [RHEA:40727]
Member: alkylglycerone-phosphate synthase (EC 2.5.1.26). Genes: AGPS (A0A8B9E438)
  a long chain fatty alcohol + a 1-acylglycerone 3-phosphate = a 1-O-alkylglycerone 3-phosphate + a long-chain fatty acid + H(+) [RHEA:36171]
  1-hexadecanoylglycerone 3-phosphate + a long-chain fatty acid = a 1-acylglycerone 3-phosphate + hexadecanoate [RHEA:40727]
  1-hexadecanoylglycerone 3-phosphate + hexadecan-1-ol = 1-O-hexadecylglycerone 3-phosphate + hexadecanoate + H(+) [RHEA:40659]
